Cobalamin transport and metabolism - Nocardioides bizhenqiangii
KEGG pathway nbi04980
Organism: Nocardioides bizhenqiangii (Prokaryotes > Bacteria > Actinomycetota > Nocardioides)
Genes are placed on KEGG's reference pathway by orthology. The organism may not use every step.
Only part of this genome's gene assignments is listed here.
Class: Organismal Systems > Digestive system

## Interactions and regulation (reference wiring, genes placed by orthology)
  Key: -> activation, -| inhibition, => induced expression, =| repressed expression, --- binding, -+- dissociation, ..> indirect effect, -/- lost interaction, ... state change.
  SHK19_14545 [MMAB] -> Cob(II)alamin (binding/association)
  Cobamide coenzyme -> scpA/SHK19_16835 [MUT]
  Cobamide coenzyme --- meaB
  meaB --- scpA/SHK19_16835 [MUT]

## Genes
  metH (SHK19_11490): (GenBank) methionine synthase [K00548; EC 2.1.1.13]
  SHK19_14545: cob(I)yrinic acid a,c-diamide adenosyltransferase [K00798; EC 2.5.1.17]
  scpA (SHK19_16830): (GenBank) methylmalonyl-CoA mutase [K01847; EC 5.4.99.2]
  SHK19_16835: methylmalonyl-CoA mutase family protein [K01847; EC 5.4.99.2]
  meaB (SHK19_14385): GTPase [K07588; EC 3.6.5.-]
  meaB (SHK19_16825): GTPase [K07588; EC 3.6.5.-]
